3-deoxy-D-manno-octulosonate biosynthesis in Francisella frigiditurris

Class: Carbohydrate biosynthesis. Proteins placed by automatic annotation (unreviewed entries).

Sub-pathway: 3-deoxy-D-manno-octulosonate from D-ribulose 5-phosphate
Step 2 of 3: 3-deoxy-8-phosphooctulonate synthase (EC 2.5.1.55). Genes: kdsA (KX01_1275, A0A1J0KRF3)
  D-arabinose 5-phosphate + phosphoenolpyruvate + H2O = 3-deoxy-alpha-D-manno-2-octulosonate-8-phosphate + phosphate [RHEA:14053]
